Folate biosynthesis - Acinetobacter guillouiae
KEGG pathway agu00790
Organism: Acinetobacter guillouiae (Prokaryotes > Bacteria > other Gammaproteobacteria > Acinetobacter)
Derived from the reference map by orthology, which does not show that the pathway is active here.
Class: Metabolism > Metabolism of cofactors and vitamins

Tetrahydrofolate biosynthesis, GTP => THF (module M00126, complete in this genome)
1. GTP => Formamidopyrimidine nucleoside triphosphate. GTP + H2O <=> Formamidopyrimidine nucleoside triphosphate (R00428, EC 3.5.4.16). Catalysed by GTP cyclohydrolase IA: folE (AS4_29080); GTP cyclohydrolase IB: AS4_33050.
2. Formamidopyrimidine nucleoside triphosphate => 2,5-Diaminopyrimidine nucleoside triphosphate. Formamidopyrimidine nucleoside triphosphate + H2O <=> 2,5-Diaminopyrimidine nucleoside triphosphate + Formate (R05046, EC 3.5.4.16). Catalysed by GTP cyclohydrolase IA: folE; GTP cyclohydrolase IB: AS4_33050.
3. 2,5-Diaminopyrimidine nucleoside triphosphate <=> 2,5-Diamino-6-(5'-triphosphoryl-3',4'-trihydroxy-2'-oxopentyl)-amino-4-oxopyrimidine (R05048, EC 3.5.4.16). Catalysed by GTP cyclohydrolase IA: folE; GTP cyclohydrolase IB: AS4_33050.
4. 2,5-Diamino-6-(5'-triphosphoryl-3',4'-trihydroxy-2'-oxopentyl)-amino-4-oxopyrimidine => 7,8-Dihydroneopterin 3'-triphosphate. 7,8-Dihydroneopterin 3'-triphosphate + H2O <=> 2,5-Diamino-6-(5'-triphosphoryl-3',4'-trihydroxy-2'-oxopentyl)-amino-4-oxopyrimidine (R04639, EC 3.5.4.16). Catalysed by GTP cyclohydrolase IA: folE; GTP cyclohydrolase IB: AS4_33050.
5. 7,8-Dihydroneopterin 3'-triphosphate => Dihydroneopterin phosphate. Reaction R04638. No gene is listed for this step.
6. Dihydroneopterin phosphate => 7,8-Dihydroneopterin. Reaction R04621. No gene is listed for this step.
- Alternative to steps 5-6: 7,8-Dihydroneopterin 3'-triphosphate => 7,8-Dihydroneopterin. 7,8-Dihydroneopterin 3'-triphosphate + 3 H2O <=> 7,8-Dihydroneopterin + 3 Orthophosphate (R04620, EC 3.1.3.1). Catalysed by alkaline phosphatase D: phoD (AS4_15720), phoD (AS4_10550).
7. 7,8-Dihydroneopterin => 6-(Hydroxymethyl)-7,8-dihydropterin. 7,8-Dihydroneopterin <=> Glycolaldehyde + 6-(Hydroxymethyl)-7,8-dihydropterin (R03504, EC 4.1.2.25). Catalysed by 7,8-dihydroneopterin aldolase/epimerase/oxygenase: folB (AS4_18720).
8. 6-(Hydroxymethyl)-7,8-dihydropterin => 6-Hydroxymethyl-7,8-dihydropterin diphosphate. ATP + 6-(Hydroxymethyl)-7,8-dihydropterin <=> AMP + 6-Hydroxymethyl-7,8-dihydropterin diphosphate (R03503, EC 2.7.6.3). Catalysed by 2-amino-4-hydroxy-6-hydroxymethyldihydropteridine diphosphokinase: AS4_18730, folK (AS4_37850).
9. From the product of step 7: 6-(Hydroxymethyl)-7,8-dihydropterin => Dihydropteroate. 6-(Hydroxymethyl)-7,8-dihydropterin + 4-Aminobenzoate <=> Dihydropteroate + H2O (R03066, EC 2.5.1.15). Catalysed by dihydropteroate synthase: folP (AS4_32300).
10. From the product of step 8: 6-Hydroxymethyl-7,8-dihydropterin diphosphate => Dihydropteroate. 6-Hydroxymethyl-7,8-dihydropterin diphosphate + 4-Aminobenzoate <=> Diphosphate + Dihydropteroate (R03067, EC 2.5.1.15). Catalysed by dihydropteroate synthase: folP.
11. Dihydropteroate => Dihydrofolate. ATP + Dihydropteroate + L-Glutamate <=> ADP + Orthophosphate + Dihydrofolate (R02237, EC 6.3.2.12, 6.3.2.17). Catalysed by dihydrofolate synthase / folylpolyglutamate synthase: folC (AS4_36650).
12. Dihydrofolate <=> Tetrahydrofolate. Tetrahydrofolate + NAD+ <=> Dihydrofolate + NADH + H+ (R00936, EC 1.5.1.3). Catalysed by dihydrofolate reductase: folA (AS4_05270). Alternatively: Tetrahydrofolate + NADP+ <=> Dihydrofolate + NADPH + H+ (R00939, EC 1.5.1.3). Catalysed by dihydrofolate reductase: folA.

PreQ1 biosynthesis, GTP => 7-Aminomethyl-7-deazaguanine (module M00988, complete in this genome)
1. GTP => Formamidopyrimidine nucleoside triphosphate. Reaction R00428 (folE, AS4_33050), as in step 1 of module M00126.
2. Formamidopyrimidine nucleoside triphosphate => 2,5-Diaminopyrimidine nucleoside triphosphate. Reaction R05046 (folE, AS4_33050), as in step 2 of module M00126.
3. 2,5-Diaminopyrimidine nucleoside triphosphate => 2,5-Diamino-6-(5'-triphosphoryl-3',4'-trihydroxy-2'-oxopentyl)-amino-4-oxopyrimidine. Reaction R05048 (folE, AS4_33050), as in step 3 of module M00126.
4. 2,5-Diamino-6-(5'-triphosphoryl-3',4'-trihydroxy-2'-oxopentyl)-amino-4-oxopyrimidine => 7,8-Dihydroneopterin 3'-triphosphate. Reaction R04639 (folE, AS4_33050), as in step 4 of module M00126.
5. 7,8-Dihydroneopterin 3'-triphosphate => 6-Carboxy-5,6,7,8-tetrahydropterin. 7,8-Dihydroneopterin 3'-triphosphate + H2O <=> 6-Carboxy-5,6,7,8-tetrahydropterin + Acetaldehyde + Triphosphate (R09959, EC 4.1.2.50). Catalysed by 6-pyruvoyltetrahydropterin/6-carboxytetrahydropterin synthase: AS4_19690.
6. 6-Carboxy-5,6,7,8-tetrahydropterin => 7-Carboxy-7-carbaguanine. 6-Carboxy-5,6,7,8-tetrahydropterin <=> 7-Carboxy-7-carbaguanine + Ammonia (R10002, EC 4.3.99.3). Catalysed by 7-carboxy-7-deazaguanine synthase: AS4_31610.
7. 7-Carboxy-7-carbaguanine => 7-Cyano-7-carbaguanine. 2 ATP + Ammonia + 7-Carboxy-7-carbaguanine <=> 2 AMP + 2 Diphosphate + 7-Cyano-7-carbaguanine (R09978, EC 6.3.4.20). Catalysed by 7-cyano-7-deazaguanine synthase: queC (AS4_31620).
8. 7-Cyano-7-carbaguanine => 7-Aminomethyl-7-carbaguanine. 7-Aminomethyl-7-carbaguanine + 2 NADP+ <=> 7-Cyano-7-carbaguanine + 2 NADPH + 2 H+ (R07605, EC 1.7.1.13). Catalysed by 7-cyano-7-deazaguanine reductase: queF (AS4_12630).

Further reactions
- GTP => 2,5-Diamino-6-(5-phospho-D-ribosylamino)pyrimidin-4(3H)-one. GTP + 4 H2O <=> Formate + 2,5-Diamino-6-(5-phospho-D-ribosylamino)pyrimidin-4(3H)-one + 2 Orthophosphate (R00425, EC 3.5.4.25). Catalysed by GTP cyclohydrolase II: ribA (AS4_39450); 3,4-dihydroxy 2-butanone 4-phosphate synthase / GTP cyclohydrolase II: ribB_A (AS4_00960).
- 7,8-Dihydroneopterin 3'-triphosphate => 6-Pyruvoyltetrahydropterin. 7,8-Dihydroneopterin 3'-triphosphate <=> 6-Pyruvoyltetrahydropterin + Triphosphate (R04286, EC 4.2.3.12). Catalysed by 6-pyruvoyltetrahydropterin/6-carboxytetrahydropterin synthase: AS4_19690.
- GTP => (8S)-3',8-Cyclo-7,8-dihydroguanosine 5'-triphosphate. GTP + S-Adenosyl-L-methionine + Reduced acceptor <=> (8S)-3',8-Cyclo-7,8-dihydroguanosine 5'-triphosphate + 5'-Deoxyadenosine + L-Methionine + Acceptor (R09394, EC 4.1.99.22). Catalysed by GTP 3',8-cyclase: moaA (AS4_11760), moaA (AS4_14850).
- Precursor Z => Molybdopterin. Precursor Z + 2 Thiocarboxy-[sulfur-carrier protein] <=> Molybdopterin + 2 Sulfur-carrier protein (R09395, EC 2.8.1.12). Catalysed by molybdopterin synthase catalytic subunit: moaE (AS4_14900).
- Adenylated molybdopterin => Molybdoenzyme molybdenum cofactor. Adenylated molybdopterin + Molybdate <=> Molybdoenzyme molybdenum cofactor + AMP + H2O (R09735, EC 2.10.1.1). Catalysed by molybdopterin molybdotransferase: moeA (AS4_14870).
- 7,8-Dihydroneopterin => 7,8-Dihydroxanthopterin. 7,8-Dihydroneopterin + Oxygen <=> 7,8-Dihydroxanthopterin + Formate + Glycolaldehyde (R11037, EC 1.13.11.81). Catalysed by 7,8-dihydroneopterin aldolase/epimerase/oxygenase: folB.
- 7,8-Dihydroneopterin <=> 7,8-Dihydromonapterin (R11073, EC 5.1.99.8). Catalysed by 7,8-dihydroneopterin aldolase/epimerase/oxygenase: folB.
- Dihydrofolate <=> Folate. Dihydrofolate + NAD+ <=> Folate + NADH + H+ (R02235, EC 1.5.1.3). Catalysed by dihydrofolate reductase: folA.
- Folate => Tetrahydrofolate. Tetrahydrofolate + 2 NAD+ <=> Folate + 2 NADH + 2 H+ (R00937, EC 1.5.1.3). Catalysed by dihydrofolate reductase: folA.
- Tetrahydrofolate <=> THF-L-glutamate. ATP + Tetrahydrofolate + L-Glutamate <=> ADP + Orthophosphate + THF-L-glutamate (R00942, EC 6.3.2.17). Catalysed by dihydrofolate synthase / folylpolyglutamate synthase: folC.
- Folate => Tetrahydrofolate. Tetrahydrofolate + 2 NADP+ <=> Folate + 2 NADPH + 2 H+ (R00940, EC 1.5.1.3). Catalysed by dihydrofolate reductase: folA.
- Dihydrofolate <=> Folate. Dihydrofolate + NADP+ <=> Folate + NADPH + H+ (R02236, EC 1.5.1.3). Catalysed by dihydrofolate reductase: folA.
- 7,8-Dihydrobiopterin => Tetrahydrobiopterin. Tetrahydrobiopterin + NADP+ <=> 7,8-Dihydrobiopterin + NADPH + H+ (R11765, EC 1.5.1.3). Catalysed by dihydrofolate reductase: folA.
- Molybdoenzyme molybdenum cofactor => Guanylyl molybdenum cofactor. Molybdoenzyme molybdenum cofactor + GTP <=> Guanylyl molybdenum cofactor + Diphosphate (R11581, EC 2.7.7.77). Catalysed by molybdenum cofactor guanylyltransferase: AS4_11750, mobA (AS4_14880).
- Chorismate => 4-Amino-4-deoxychorismate. Chorismate + L-Glutamine <=> 4-Amino-4-deoxychorismate + L-Glutamate (R01716, EC 2.6.1.85). Catalysed by para-aminobenzoate synthetase component I: pabB (AS4_35700).
- 4-Amino-4-deoxychorismate => 4-Aminobenzoate. 4-Amino-4-deoxychorismate <=> 4-Aminobenzoate + Pyruvate (R05553, EC 4.1.3.38). Catalysed by 4-amino-4-deoxychorismate lyase: pabC (AS4_31510).
- THF-polyglutamate <=> THF-polyglutamate. ATP + THF-polyglutamate(n) + L-Glutamate <=> ADP + Orthophosphate + THF-polyglutamate(n+1) (R04241, EC 6.3.2.17). Catalysed by dihydrofolate synthase / folylpolyglutamate synthase: folC.

Compounds on the reference map, across all species
GTP; Tetrahydrofolate; 5-Phospho-alpha-D-ribose 1-diphosphate; 4-Hydroxybenzoate; Chorismate; Glycolaldehyde; Dihydrobiopterin; Tetrahydrobiopterin; Dihydrofolate; Folate; 4-Aminobenzoate; Sepiapterin; Dihydropteroate; 5,6,7,8-Tetrahydromethanopterin; 6-(Hydroxymethyl)-7,8-dihydropterin; 2,5-Diamino-6-(5-phospho-D-ribosylamino)pyrimidin-4(3H)-one; Pyrimidodiazepine; 7,8-Dihydrobiopterin; THF-polyglutamate; 6-Pyruvoyltetrahydropterin; 6-Lactoyl-5,6,7,8-tetrahydropterin; 6-Hydroxymethyl-7,8-dihydropterin diphosphate; 7,8-Dihydroneopterin; 7,8-Dihydroneopterin 3'-triphosphate; Formamidopyrimidine nucleoside triphosphate; 2,5-Diaminopyrimidine nucleoside triphosphate; Molybdopterin; Dihydroneopterin phosphate; Neopterin; 7,8-Dihydromethanopterin; 2,5-Diamino-6-(5'-triphosphoryl-3',4'-trihydroxy-2'-oxopentyl)-amino-4-oxopyrimidine; Biopterin; THF-L-glutamate; 4-Amino-4-deoxychorismate; 4a-Hydroxytetrahydrobiopterin; 7-Cyano-7-carbaguanine; 7-Aminomethyl-7-carbaguanine; Molybdoenzyme molybdenum cofactor; Precursor Z; Tetrahydrosarcinapterin; Adenylated molybdopterin; Guanylyl molybdenum cofactor; 6-Carboxy-5,6,7,8-tetrahydropterin; 7-Carboxy-7-carbaguanine; L-threo-Tetrahydrobiopterin; 4-(beta-D-Ribofuranosyl)aniline 5'-phosphate; N-[(7,8-Dihydropterin-6-yl)methyl]-4-(beta-D-ribofuranosyl)aniline 5'-phosphate; 7,8-Dihydroneopterin 2'-phosphate; 7,8-Dihydroneopterin 2',3'-cyclic phosphate; 5,6,7,8-Tetrahydromonapterin; 7,8-Dihydromonapterin; 7,8-Dihydroxanthopterin; 7,8-Dihydromonapterin 3'-triphosphate; 4-(beta-D-Ribofuranosyl)phenol 5'-phosphate; (8S)-3',8-Cyclo-7,8-dihydroguanosine 5'-triphosphate; Cytidylyl molybdenum cofactor; Thio-molybdenum cofactor; 6-(1'-Hydroxy-2'-oxopropyl)-tetrahydropterin

Modules complete in this genome
- Tetrahydrofolate biosynthesis, GTP => THF (M00126)
- PreQ1 biosynthesis, GTP => 7-Aminomethyl-7-deazaguanine (M00988)

Related pathways
- Purine metabolism; Benzoate degradation; Phenylalanine, tyrosine and tryptophan biosynthesis; One carbon pool by folate; Methane metabolism
